Organism: Mesorhizobium japonicum MAFF 303099, genome GCF_000009625.1 (Alphaproteobacteria); 10 of 12 orthologous groups of one pathway present.

- CpaA, Flp/Tad pilus assembly peptidase CpaA/TadV (COG4960): MAFF_RS22905 (WP_032934014.1, 172 aa), MAFF_RS26510 (WP_010914088.1, 176 aa)
- CpaB, Flp/Tad pilus assembly protein CpaB/RcpC (COG3745): MAFF_RS04720 (WP_010909742.1, 308 aa), MAFF_RS22910 (WP_010913352.1, 271 aa), MAFF_RS26475 (WP_010914082.1, 354 aa)
- CpaC, Flp/Tad pilus assembly secretin CpaC/RcpA (COG4964): MAFF_RS04715 (WP_010909741.1, 461 aa), MAFF_RS22895 (WP_044548879.1, 140 aa), MAFF_RS22915 (WP_044548881.1, 505 aa), MAFF_RS25815 (WP_044551336.1, 480 aa), MAFF_RS26470 (WP_244420621.1, 457 aa)
- CpaE, Flp/Tad pilus assembly ATPase CpaE/TadZ, contains N-terminal REC/TadZ_N domain (COG4963): MAFF_RS04705 (WP_032930463.1, 404 aa), MAFF_RS22925 (WP_032932922.1, 429 aa), MAFF_RS26445 (WP_010914077.1, 387 aa)
- CpaF, Flp/Tad pilus assembly ATPase CpaF/TadA (COG4962): MAFF_RS00480 (WP_010916170.1, 327 aa), MAFF_RS04700 (WP_010909738.1, 473 aa), MAFF_RS22930 (WP_010913356.1, 502 aa), MAFF_RS26115 (WP_010914019.1, 322 aa), MAFF_RS26490 (WP_010914084.1, 461 aa)
- Flp, Flp/Tad pilus pilin protein Flp (COG3847): MAFF_RS14615 (WP_010911686.1, 59 aa), MAFF_RS22900 (WP_010913350.1, 58 aa), MAFF_RS26480 (WP_044549281.1, 62 aa), MAFF_RS26485 (WP_044549283.1, 61 aa)
- TadB, Flp/Tad pilus assembly platform protein TadB (COG4965): MAFF_RS04695 (WP_044547725.1, 321 aa), MAFF_RS22935 (WP_010913357.1, 337 aa), MAFF_RS26495 (WP_010914085.1, 323 aa)
- TadC, Flp/Tad pilus assembly platform protein TadC (COG2064): MAFF_RS04690 (WP_044547724.1, 321 aa), MAFF_RS22940 (WP_010913358.1, 339 aa), MAFF_RS26500 (WP_044551362.1, 316 aa)
- TadD, Flp/Tad pilus assembly pilotin TadD, contains TPR repeats (COG5010): MAFF_RS04670 (WP_010909733.1, 157 aa), MAFF_RS08890 (WP_010910560.1, 159 aa), MAFF_RS16805 (WP_010912126.1, 558 aa), MAFF_RS22945 (WP_044548885.1, 273 aa), MAFF_RS25910 (WP_010913980.1, 165 aa), MAFF_RS26505 (WP_010914087.1, 185 aa)
- TadE, Flp/Tad pilus assembly protein TadE/TadG (TadG includes C-terminal von Willebrand factor A (vWFA) domain) (COG4961): MAFF_RS04900 (WP_080511788.1, 148 aa), MAFF_RS04905 (WP_010909779.1, 144 aa), MAFF_RS17045 (WP_010912175.1, 477 aa), MAFF_RS18695 (WP_044548531.1, 359 aa), MAFF_RS22885 (WP_044548877.1, 207 aa), MAFF_RS22890 (WP_032932918.1, 196 aa), MAFF_RS26450 (WP_010914078.1, 211 aa), MAFF_RS26455 (WP_244420620.1, 180 aa), MAFF_RS26460 (WP_010914080.1, 500 aa), MAFF_RS30955 (WP_010914973.1, 148 aa), MAFF_RS31935 (WP_010915169.1, 548 aa), MAFF_RS33475 (WP_244420688.1, 444 aa), MAFF_RS33495 (WP_193364001.1, 661 aa)
Not found in this genome: RcpB (COG6008), TadF (COG6007)

Pathway or system: Flp/Tad pili.
